One subsystem of KBase model GCF_000013705.1, a genome-scale metabolic model of Methylobacillus flagellatus KT: 19 reactions and 10 genes.
The model file names no subsystems; reactions are grouped by the subsystem or pathway that their identifiers have in BiGG, VMH, KEGG or MetaCyc, so a group may be only a fragment of its pathway.

- ATP + H2CO3 + Holo-[carboxylase] <-> ADP + Phosphate + H+ + Carboxybiotin-carboxyl-carrier protein in the cytosol. biotin-carboxyl-carrier-protein:carbon-dioxide ligase (ADP-forming) (EC 6.3.4.14), encoded by MFLA_RS10625 and MFLA_RS00115 and MFLA_RS00120.
- CoA + H+ + hexadecanoyl-acp <-> Palmitoyl-CoA + ACP in the cytosol. [Acyl-carrier-protein] acetyltransferase, encoded by MFLA_RS07720.
- H+ + Malonyl-CoA + ACP <-> CoA + Malonyl-acyl-carrierprotein- in the cytosol. Malonyl-CoA:[acyl-carrier-protein] S-malonyltransferase (EC 2.3.1.39, 2.3.1.85, 2.3.1.86), encoded by MFLA_RS07720.
- Butyryl-ACP + Malonyl-acyl-carrierprotein- -> CO2 + 3-Oxohexanoyl-[acp] + ACP in the cytosol. butyryl-[acyl-carrier protein]:malonyl-[acyl-carrier-protein] C-acyltransferase (decarboxylating) (EC 2.3.1.179, 2.3.1.180, 2.3.1.41), encoded by (MFLA_RS07705 and MFLA_RS07725 and MFLA_RS13455) or MFLA_RS09675.
- NADP + D-3-Hydroxyhexanoyl-[acp] <-> NADPH + 3-Oxohexanoyl-[acp] in the cytosol. (3R)-3-Hydroxyhexanoyl-[acyl-carrier-protein]:NADP+ oxidoreductase (EC 1.1.1.100, 2.3.1.85, 2.3.1.86), encoded by MFLA_RS07715 and MFLA_RS09125.
- Acetyl-CoA + ACP <-> CoA + Acetyl-ACP in the cytosol. acetyl-CoA:[acyl-carrier-protein] S-acetyltransferase (EC 2.3.1.179, 2.3.1.180, 2.3.1.38), encoded by MFLA_RS07705 and MFLA_RS07725 and MFLA_RS13455.
- Malonyl-acyl-carrierprotein- + Acetyl-ACP -> CO2 + Acetoacetyl-ACP + ACP in the cytosol. Acyl-[acyl-carrier-protein]:malonyl-[acyl-carrier-protein] C-acyltransferase (decarboxylating) (EC 2.3.1.179, 2.3.1.180, 2.3.1.41), encoded by (MFLA_RS07725 and MFLA_RS13455 and MFLA_RS07705) or MFLA_RS09675.
- NADP + (R)-3-Hydroxybutanoyl-[acyl-carrier protein] <-> NADPH + Acetoacetyl-ACP in the cytosol. (3R)-3-Hydroxybutanoyl-[acyl-carrier protein]:NADP+ oxidoreductase (EC 1.1.1.100, 2.3.1.85, 2.3.1.86), encoded by MFLA_RS07715 and MFLA_RS09125.
- H2O + 2 NADP + CO2 + Myristoyl-ACP + ACP -> 2 NADPH + 2 H+ + Dodecanoyl-ACP + Malonyl-acyl-carrierprotein- in the cytosol. fatty-acyl-ACP synthase (n-C14:0ACP), mitochondrial, no gene assigned.
- Dodecanoyl-ACP + Malonyl-acyl-carrierprotein- -> CO2 + 3-oxotetradecanoyl-acp + ACP in the cytosol. dodecanoyl-[acyl-carrier-protein]:malonyl-[acyl-carrier-protein] C-acyltransferase (decarboxylating) (EC 2.3.1.179, 2.3.1.180, 2.3.1.41), encoded by (MFLA_RS07705 and MFLA_RS07725 and MFLA_RS13455) or MFLA_RS09675.
- NADP + HMA <-> NADPH + 3-oxotetradecanoyl-acp in the cytosol. (3R)-3-Hydroxytetradecanoyl-[acyl-carrier-protein]:NADP+ oxidoreductase (EC 1.1.1.100, 2.3.1.85, 2.3.1.86), encoded by MFLA_RS07715 and MFLA_RS09125.
- H+ + Hexanoyl-ACP + Malonyl-acyl-carrierprotein- -> CO2 + 3-oxooctanoyl-acp + ACP in the cytosol. hexanoyl-[acyl-carrier protein]:malonyl-[acyl-carrier-protein] C-acyltransferase (decarboxylating) (EC 2.3.1.179, 2.3.1.180, 2.3.1.41), encoded by (MFLA_RS07725 and MFLA_RS13455 and MFLA_RS07705) or MFLA_RS09675.
- NADP + (R)-3-Hydroxyoctanoyl-[acyl-carrier protein] <-> NADPH + H+ + 3-oxooctanoyl-acp in the cytosol. (3R)-3-Hydroxyoctanoyl-[acyl-carrier-protein]:NADP+ oxidoreductase (EC 1.1.1.100, 2.3.1.85, 2.3.1.86), encoded by MFLA_RS07715 and MFLA_RS09125.
- Decanoyl-ACP + Malonyl-acyl-carrierprotein- -> CO2 + 3-oxododecanoyl-acp + ACP in the cytosol. Decanoyl-[acyl-carrier protein]:malonyl-[acyl-carrier-protein] C-acyltransferase (decarboxylating) (EC 2.3.1.179, 2.3.1.180, 2.3.1.41), encoded by (MFLA_RS07725 and MFLA_RS13455 and MFLA_RS07705) or MFLA_RS09675.
- NADP + D-3-Hydroxydodecanoyl-[acp] <-> NADPH + 3-oxododecanoyl-acp in the cytosol. (3R)-3-Hydroxydodecanoyl-[acyl-carrier-protein]:NADP+ oxidoreductase (EC 1.1.1.100, 2.3.1.85, 2.3.1.86), encoded by MFLA_RS07715 and MFLA_RS09125.
- Myristoyl-ACP + Malonyl-acyl-carrierprotein- -> CO2 + 3-oxohexadecanoyl-acp + ACP in the cytosol. Tetradecanoyl-[acyl-carrier protein]:malonyl-[acyl-carrier-protein] C-acyltransferase (decarboxylating) (EC 2.3.1.179, 2.3.1.180, 2.3.1.41), encoded by (MFLA_RS07725 and MFLA_RS13455 and MFLA_RS07705) or MFLA_RS09675.
- NADP + R-3-hydroxypalmitoyl-acyl-carrierprotein- <-> NADPH + 3-oxohexadecanoyl-acp in the cytosol. (3R)-3-Hydroxypalmitoyl-[acyl-carrier-protein]:NADP+ oxidoreductase (EC 1.1.1.100, 2.3.1.85, 2.3.1.86), encoded by MFLA_RS07715 and MFLA_RS09125.
- Octanoyl-ACP + Malonyl-acyl-carrierprotein- -> CO2 + 3-oxodecanoyl-acp + ACP in the cytosol. Octanoyl-[acyl-carrier protein]:malonyl-[acyl-carrier-protein] C-acyltransferase (decarboxylating) (EC 2.3.1.179, 2.3.1.180, 2.3.1.41), encoded by (MFLA_RS07705 and MFLA_RS07725 and MFLA_RS13455) or MFLA_RS09675.
- NADP + (R)-3-Hydroxydecanoyl-[acyl-carrier protein] <-> NADPH + H+ + 3-oxodecanoyl-acp in the cytosol. (3R)-3-Hydroxydecanoyl-[acyl-carrier-protein]:NADP+ oxidoreductase (EC 1.1.1.100, 2.3.1.85, 2.3.1.86), encoded by MFLA_RS07715 and MFLA_RS09125.

Subsystem: Fatty acid biosynthesis